Archaeal ribosomal proteins in Candidatus Aenigmarchaeota archaeon

Genome GCA_016432325.1 (Other_Archaea); 23 of 33 orthologous groups present.

- Rpl7Ae, Ribosomal protein L7Ae (RNA K-turn-binding protein) (COG1358): HYS81_02480 (QQG40252.1, 137 aa)
- RPP1A, Ribosomal protein L12E/L44/L45/RPP1/RPP2 (COG2058): HYS81_03510 (QQG39427.1, 100 aa)
- RPL15A, Ribosomal protein L15E (COG1632): HYS81_02540 (QQG40262.1, 189 aa)
- RPL18A, Ribosomal protein L18E (COG1727): HYS81_00180 (QQG39818.1, 117 aa)
- RPL19A, Ribosomal protein L19E (COG2147): HYS81_00520 (QQG39879.1, 156 aa)
- RPL21A, Ribosomal protein L21E (COG2139): HYS81_01290 (QQG40028.1, 93 aa)
- RPL24A, Ribosomal protein L24E (COG2075): HYS81_02490 (QQG40253.1, 60 aa)
- RPL30E, Ribosomal protein L30E (COG1911): HYS81_00100 (QQG39811.1, 90 aa)
- RPL31A, Ribosomal protein L31E (COG2097): HYS81_01425 (QQG40052.1, 136 aa)
- Rpl32e, Ribosomal protein L32E (COG1717): HYS81_00510 (QQG39877.1, 125 aa)
- RPL43A, Ribosomal protein L37AE/L43A (COG1997): HYS81_00835 (QQG39940.1, 84 aa)
- RPL37A, Ribosomal protein L37E (COG2126): HYS81_03135 (QQG39358.1, 61 aa)
- RPL42A, Ribosomal protein L44E (COG1631): HYS81_02375 (QQG40232.1, 97 aa)
- RPS3A, Ribosomal protein S3AE (COG1890): HYS81_00925 (QQG39958.1, 211 aa)
- RPS4A, Ribosomal protein S4E (COG1471): HYS81_00485 (QQG39873.1, 230 aa)
- RPS6A, Ribosomal protein S6E (S10) (COG2125): HYS81_00350 (QQG39849.1, 145 aa)
- RPS8A, Ribosomal protein S8E (COG2007): HYS81_03120 (QQG40326.1, 125 aa)
- RPS17A, Ribosomal protein S17E (COG1383): HYS81_04730 (QQG39647.1, 97 aa)
- RPS19A, Ribosomal protein S19E (S16A) (COG2238): HYS81_01410 (QQG40049.1, 138 aa)
- RPS24A, Ribosomal protein S24E (COG2004): HYS81_00050 (QQG39801.1, 94 aa)
- RPS27ae, Ribosomal protein S27AE (COG1998): HYS81_01430 (QQG40317.1, 64 aa)
- RPS27A, Ribosomal protein S27E (COG2051): HYS81_02380 (QQG40233.1, 65 aa)
- RPS28A, Ribosomal protein S28E/S33 (COG2053): HYS81_02485 (QQG40323.1, 67 aa)
Not found in this genome: RPL13 (COG4352), RPL14A (COG2163), RPL20A (COG2157), RPL34A (COG2174), Rpl35A (COG2451), RPL39 (COG2167), RPL40A (COG1552), RPS25 (COG4901), RPS26B (COG4830), RPS30 (COG4919)
